A KEGG organism pathway
Organism: Microchaete diplosiphon (Prokaryotes > Bacteria > Cyanobacteriota > Microchaete)
Derived from the reference map by orthology, which does not show that the pathway is active here.
Only part of this genome's gene assignments is listed here.

Reactions:
L-Selenocysteine => L-Alanine + Hydrogen selenide. L-Selenocysteine + Reduced acceptor <=> Hydrogen selenide + L-Alanine + Acceptor (R03599, EC 4.4.1.16). Catalysed by cysteine desulfurase / selenocysteine lyase: NIES3275_05240.
Selenate => Adenylyl selenate. ATP + Selenate <=> Diphosphate + Adenylyl selenate (R04929, EC 2.7.7.4). Catalysed by sulfate adenylyltransferase: sat (NIES3275_02040).
Selenohomocysteine => L-Selenomethionine. Selenohomocysteine + 5-Methyltetrahydropteroyltri-L-glutamate <=> L-Selenomethionine + Tetrahydropteroyltri-L-glutamate (R09365, EC 2.1.1.13). Catalysed by 5-methyltetrahydrofolate--homocysteine methyltransferase: NIES3275_46330.
L-Selenomethionine => Selenomethionyl-tRNA(Met). ATP + L-Selenomethionine + tRNA(Met) <=> AMP + Diphosphate + Selenomethionyl-tRNA(Met) (R04773, EC 6.1.1.10). Catalysed by methionyl-tRNA synthetase: NIES3275_60030.
Selenite => Hydrogen selenide. Hydrogen selenide + 3 NADP+ + 3 H2O <=> Selenite + 3 NADPH + 5 H+ (R03596, EC 1.8.1.9). Catalysed by thioredoxin reductase (NADPH): NIES3275_60580, NIES3275_65470.
Methylselenic acid => Methaneselenol. 2 NADPH + 2 H+ + Methylselenic acid <=> 2 NADP+ + 2 H2O + Methaneselenol (R09372, EC 1.8.1.9). Catalysed by thioredoxin reductase (NADPH): NIES3275_60580, NIES3275_65470.

The pathway described above: Selenocompound metabolism - Microchaete diplosiphon
KEGG pathway mdp00450
Class: Metabolism > Metabolism of other amino acids
